# DNA damage response > base excision repair (BER) > apurinic/apyrimidinic (AP) endonuclease activities > AP-endonuclease (ARP)

Organism: Oryza sativa ssp. japonica
Source: MapMan bin assignment (PLAZA 5.0)

Genes assigned to this bin (2):
- Os01g0801000
- LOC4327961 (DNA-(apurinic or apyrimidinic site) endonuclease, chloroplastic)

Identifier: 14.5.10.3
Parent bin: DNA damage response > base excision repair (BER) > apurinic/apyrimidinic (AP) endonuclease activities
